Nitrogen metabolism - Blastococcus saxobsidens
KEGG pathway bsd00910
Organism: Blastococcus saxobsidens (Prokaryotes > Bacteria > Actinomycetota > Blastococcus)
Projected from a reference pathway through KEGG orthologs, so not all of it need apply to this organism.
Class: Metabolism > Energy metabolism

[Denitrification, nitrate => nitrogen (module M00529, partly present)]
1) Nitrate <=> Nitrite. Nitrite + Acceptor + H2O <=> Nitrate + Reduced acceptor (R00798, EC 1.7.99.-). Catalysed by nitrate reductase / nitrite oxidoreductase, alpha subunit: narG (BLASA_4873), narG2 (BLASA_4874); nitrate reductase / nitrite oxidoreductase, beta subunit: narH (BLASA_4872); nitrate reductase gamma subunit: narI (BLASA_4870).
2) Nitrite => Nitric oxide. Nitric oxide + H2O + Ferricytochrome c <=> Nitrite + Ferrocytochrome c + H+ (R00783, EC 1.7.2.1). Catalysed by nitrite reductase (NO-forming): aniA (BLASA_4885). Alternatively: Nitric oxide + H2O + Oxidized azurin <=> Nitrite + Reduced azurin + H+ (R00785, EC 1.7.2.1). Catalysed by nitrite reductase (NO-forming): aniA.
3) Nitric oxide => Nitrous oxide. Reaction R00294. No gene is listed for this step.
4) Nitrous oxide => Nitrogen. Reaction R02804. No gene is listed for this step.

[Further reactions]
* Nitrate => Nitrite. Nitrate + Hydroquinone <=> Nitrite + Quinone + H2O (R09497, EC 1.7.5.1). Catalysed by nitrate reductase / nitrite oxidoreductase, alpha subunit: narG, narG2; nitrate reductase / nitrite oxidoreductase, beta subunit: narH; nitrate reductase gamma subunit: narI.
* Carbamoyl phosphate => Carbamate. ATP + Carbamate <=> ADP + Carbamoyl phosphate (R01395, EC 2.7.2.2). Catalysed by carbamate kinase: arcC (BLASA_0155).
* Ammonia => L-Glutamine. ATP + L-Glutamate + Ammonia <=> ADP + Orthophosphate + L-Glutamine (R00253, EC 6.3.1.2). Catalysed by glutamine synthetase: glnA (BLASA_2044), glnA2 (BLASA_2075), glnA3 (BLASA_3520).
* L-Glutamate <=> Ammonia. L-Glutamate + NAD+ + H2O <=> 2-Oxoglutarate + Ammonia + NADH + H+ (R00243, EC 1.4.1.2). Catalysed by glutamate dehydrogenase: BLASA_4953.
* L-Glutamate <=> Ammonia. L-Glutamate + NADP+ + H2O <=> 2-Oxoglutarate + Ammonia + NADPH + H+ (R00248, EC 1.4.1.13, 1.4.1.4). Catalysed by glutamate dehydrogenase (NADP+): gdhA (BLASA_4771); glutamate synthase (NADPH) large chain: gltB (BLASA_2282); glutamate synthase (NADPH) small chain: gltD (BLASA_2283).
* L-Glutamine => L-Glutamate. 2 L-Glutamate + NADP+ <=> L-Glutamine + 2-Oxoglutarate + NADPH + H+ (R00114, EC 1.4.1.13). Catalysed by glutamate synthase (NADPH) large chain: gltB; glutamate synthase (NADPH) small chain: gltD.
* CO2 => HCO3-. HCO3- + H+ <=> CO2 + H2O (R10092, EC 4.2.1.1). Catalysed by carbonic anhydrase: can (BLASA_4259).
* 2-Nitropropane => Nitrite. Ethylnitronate + Oxygen + Reduced FMN <=> Acetaldehyde + Nitrite + FMN + H2O (R00025, EC 1.13.12.16). Catalysed by nitronate monooxygenase: BLASA_4743.

[Other genes on the map]
* narK (BLASA_4869): nitrite extrusion permease [K02575]
